Organism: Canis lupus familiaris

Ligands in cell-cell communication lists:
PTPRG: listed by ConnectomeDB2025; inferred from the human pair; PMID 20133774

Receptor: CNTN6